A KEGG organism pathway
Organism: Microbacterium suwonense (Prokaryotes > Bacteria > Actinomycetota > Microbacterium)
Derived from the reference map by orthology, which does not show that the pathway is active here.

## Reaction sequence 1
1) L-Serine => O-Acetyl-L-serine. L-Serine + Acetyl-CoA <=> O-Acetyl-L-serine + CoA (R00586, EC 2.3.1.30). Catalysed by serine O-acetyltransferase: GCM10025863_12730.
2) O-Acetyl-L-serine + Hydrogen sulfide => L-Cysteine. O-Acetyl-L-serine + Hydrogen sulfide <=> L-Cysteine + Acetate (R00897, EC 2.5.1.47). Catalysed by cysteine synthase: GCM10025863_12710, cysK (GCM10025863_29040).

## Further reactions
* 3-(Methylthio)propanoyl-CoA => 3-(Methylthio)acryloyl-CoA. 3-(Methylthio)propanoyl-CoA + Acceptor <=> 3-(Methylthio)acryloyl-CoA + Reduced acceptor (R11130, EC 1.3.99.41). Catalysed by 3-(methylsulfanyl)propanoyl-CoA dehydrogenase: GCM10025863_28330.
* O-Succinyl-L-homoserine + Hydrogen sulfide => Succinate + L-Homocysteine. O-Succinyl-L-homoserine + Hydrogen sulfide <=> L-Homocysteine + Succinate (R01288, EC 2.5.1.48). Catalysed by cystathionine gamma-synthase: metB_2 (GCM10025863_32970), metB_1 (GCM10025863_00330).
* Thiosulfate => Sulfite. Thiosulfate + Cyanide ion <=> Sulfite + Thiocyanate (R01931, EC 2.8.1.1). Catalysed by thiosulfate/3-mercaptopyruvate sulfurtransferase: GCM10025863_02610.
* L-Homoserine => O-Succinyl-L-homoserine. Succinyl-CoA + L-Homoserine <=> CoA + O-Succinyl-L-homoserine (R01777, EC 2.3.1.46). Catalysed by homoserine O-acetyltransferase/O-succinyltransferase: metX (GCM10025863_13170).
* Alkanesulfonate => Sulfite. Alkanesulfonate + Reduced FMN + Oxygen <=> Aldehyde + FMN + Sulfite + H2O (R07210, EC 1.14.14.5). Catalysed by FMN reductase: GCM10025863_02850, GCM10025863_11930.
* Dimethyl sulfone => Methanesulfonic acid. Dimethyl sulfone + 2 Reduced FMN + 2 Oxygen <=> Methanesulfonic acid + Formaldehyde + 2 FMN + 2 H2O (R10203, EC 1.14.14.35). Catalysed by dimethylsulfone monooxygenase: GCM10025863_02700.
* Methanesulfonic acid => Sulfite. Methanesulfonic acid + Reduced FMN + Oxygen <=> FMN + Sulfite + H2O + Formaldehyde (R10206, EC 1.14.14.34, 1.14.14.5). Catalysed by FMN reductase: GCM10025863_02850, GCM10025863_11930.

Name of this pathway: Sulfur metabolism - Microbacterium suwonense
KEGG pathway msuw00920
Class: Metabolism > Energy metabolism

Sulfur is an essential element for life and the metabolism of organic sulfur compounds plays an important role in the global sulfur cycle. Sulfur occurs in various oxidation states ranging from +6 in sulfate to -2 in sulfide (H2S). Sulfate reduction can occur in both an energy consuming assimilatory pathway and an energy producing dissimilatory pathway. The assimilatory pathway, which is found in a wide range of organisms, produces reduced sulfur compounds for the biosynthesis of S-containing amino acids and does not lead to direct excretion of sulfide. In the dissimilatory pathway, which is restricted to obligatory anaerobic bacterial and archaeal lineages, sulfate (or sulfur) is the terminal electron acceptor of the respiratory chain producing large quantities of inorganic sulfide. Both pathways start from the activation of sulfate by reaction with ATP to form adenylyl sulfate (APS). In the assimilatory pathway APS is converted to 3'-phosphoadenylyl sulfate (PAPS) and then reduced to sulfite, and sulfite is further reduced to sulfide by the assimilatory sulfite reductase. In the dissimilatory pathway APS is directly reduced to sulfite, and sulfite is further reduced to sulfide by the dissimilatory sulfite reductase. The capacity for oxidation of sulfur is quite widespread among bacteria and archaea, comprising phototrophs and chemolithoautotrophs. The SOX (sulfur-oxidation) system is a well-known sulfur oxidation pathway and is found in both photosynthetic and non-photosynthetic sulfur-oxidizing bacteria. Green sulfur bacteria and purple sulfur bacteria carry out anoxygenic photosynthesis with reduced sulfur compounds such as sulfide and elemental sulfur, as well as thiosulfate (in some species with the SOX system), as the electron donor for photoautotrophic growth. In some chemolithoautotrophic sulfur oxidizers (such as Thiobacillus denitrificans), it has been suggested that dissimilatory sulfur reduction enzymes operate in the reverse direction, forming a sulfur oxidation pathway from sulfite to APS and then to sulfate.

## Modules complete in this genome
* Cysteine biosynthesis, serine => cysteine (M00021)
